Puf60
Organism: Mus musculus (translated from human by orthology)
Evidence: text mining, prediction, high-throughput screens or automatic expansion of pathway diagrams; not curated as such by hand
Identifier: Q3UEB3
Protein name: Poly(U)-binding-splicing factor PUF60

Text-mined or predicted regulation:
- Myc (Myc proto-oncogene protein) induces transcription of Puf60 [ExTRI; PMID 16452196]
- Transcription factors without a cited paper, each regulates transcription of Puf60: Brca1, Zbtb33 [ENCODE-proximal]; E2f4 [ARACNe-GTEx, PAZAR, DoRothEA confidence D]; Egr1, Foxa1, Foxp1, Mitf, Tfap2c [PAZAR, DoRothEA confidence D]; Ets1 [ENCODE-proximal, PAZAR, DoRothEA confidence D]; Hnf4a [HOCOMOCO, PAZAR, DoRothEA confidence C]